Organism: Sulfuricaulis limicola. Proteins placed by automatic annotation (unreviewed entries).

Member: thymidylate synthase (EC 2.1.1.45). Genes: thyA (SCL_1884, A0A1B4XH98)
  dUMP + (6R)-5,10-methylene-5,6,7,8-tetrahydrofolate = 7,8-dihydrofolate + dTMP [RHEA:12104]

Pathway: dTTP biosynthesis (pyrimidine metabolism) in Sulfuricaulis limicola.
